One subsystem of EMBL GEMs Gemmata obscuriglobus UQM 2246, a genome-scale metabolic model of Gemmata obscuriglobus UQM 2246: 96 reactions and 82 genes.
The model file names no subsystems; reactions are grouped by the subsystem or pathway that their identifiers have in BiGG, VMH, KEGG or MetaCyc, so a group may be only a fragment of its pathway.

1. 2-dehydro-D-gluconate reductase (NADH)
   H+ + NADH + 2-Dehydro-D-gluconate → D-Gluconate + NAD+  (cytosol)
   Genes: WP_010052697.1

2. 5-dehydro-D-gluconate reductase, EC 1.1.1.69
   5-Dehydro-D-gluconate + H+ + NADPH ⇌ D-Gluconate + NADP+  (cytosol)
   Genes: WP_010043437.1

3. Gluconokinase, EC 2.7.1.12
   ATP + D-Gluconate → 6-Phospho-D-gluconate + ADP + H+  (cytosol)
   Genes: WP_010036347.1

4. 2-dehydro-D-gluconate reductase (NADPH), EC 1.1.1.215
   H+ + NADPH + 2-Dehydro-D-gluconate → D-Gluconate + NADP+  (cytosol)
   Genes: WP_010052697.1

5. 2hh24dd hydratase
   H2O + 2-Hydroxyhepta-2-4-dienedioate → 2,4-Dihydroxyhept-2-enedioate  (cytosol)
   Genes: WP_010045801.1

6. 2,4-dihydroxyhept-2-ene-1,7-dioic acid aldolase, EC 4.1.2.52
   2,4-Dihydroxyhept-2-enedioate → Pyruvate + Succinic semialdehyde  (cytosol)
   Genes: WP_010037999.1

7. Methylisocitrate lyase, EC 4.1.3.30
   Methylisocitrate ⇌ Pyruvate + Succinate  (cytosol)
   Genes: WP_029601126.1

8. Arabinose-5-phosphate isomerase, EC 5.3.1.13
   D-Ribulose 5-phosphate ⇌ D-Arabinose 5-phosphate  (cytosol)
   Genes: WP_010041072.1

9. Alpha-amylase
   1,4-alpha-D-glucan → Maltohexaose  (cytosol)
   Genes: WP_010043439.1

10. Amylomaltase (maltohexaose), EC 2.4.1.25
   Maltose + Maltohexaose → D-Glucose + Maltoheptaose  (cytosol)
   Genes: WP_010044114.1

11. Xylose isomerase, EC 5.3.1.5
   D-Glucose ⇌ D-Fructose  (cytosol)
   Genes: WP_010040427.1

12. Hexokinase (D-fructose:ATP), EC 2.7.1.4
   ATP + D-Fructose → ADP + D-Fructose 6-phosphate + H+  (cytosol)
   Genes: WP_010034781.1 or WP_010045805.1

13. D-fructose 6-phosphate phosphatase
   D-Fructose 6-phosphate + H2O → D-Fructose + Phosphate  (cytosol)
   Genes: WP_010042241.1

14. Mannose-6-phosphate isomerase, EC 5.3.1.8
   D-Mannose 6-phosphate ⇌ D-Fructose 6-phosphate  (cytosol)
   Genes: WP_010034471.1 or WP_010043387.1

15. Maltooligosyltrehalose synthase (maltoheptaose)
   Maltoheptaose → Maltopentaosyltrehalose  (cytosol)
   Genes: WP_010037824.1

16. Maltooligosyltrehalose trehalohydrolase (maltopentaosyltrehalose)
   H2O + Maltopentaosyltrehalose → Maltopentaose + Trehalose  (cytosol)
   Genes: WP_010037225.1

17. Amylomaltase (maltopentaose), EC 2.4.1.25
   Maltose + Maltopentaose → D-Glucose + Maltohexaose  (cytosol)
   Genes: WP_010044114.1

18. Maltooligosyltrehalose synthase (maltohexaose)
   Maltohexaose → Maltotetraosyltrehalose  (cytosol)
   Genes: WP_010037824.1

19. Maltooligosyltrehalose trehalohydrolase (maltotetraosyltrehalose)
   H2O + Maltotetraosyltrehalose → Maltotetraose + Trehalose  (cytosol)
   Genes: WP_010037225.1

20. Amylomaltase (maltotetraose), EC 2.4.1.25
   Maltose + Maltotetraose → D-Glucose + Maltopentaose  (cytosol)
   Genes: WP_010044114.1

21. Maltooligosyltrehalose synthase (maltopentaose)
   Maltopentaose → Maltotriosyltrehalose  (cytosol)
   Genes: WP_010037824.1

22. Maltooligosyltrehalose trehalohydrolase (maltotriosyltrehalose)
   H2O + Maltotriosyltrehalose → Maltotriose + Trehalose  (cytosol)
   Genes: WP_010037225.1

23. Amylomaltase (maltotriose), EC 2.4.1.25
   Maltose + Maltotriose → D-Glucose + Maltotetraose  (cytosol)
   Genes: WP_010044114.1

24. Maltooligosyltrehalose synthase (maltotetraose)
   Maltotetraose → Maltosyltrehalose  (cytosol)
   Genes: WP_010037824.1

25. Maltooligosyltrehalose trehalohydrolase (maltosyltrehalose)
   H2O + Maltosyltrehalose → Maltose + Trehalose  (cytosol)
   Genes: WP_010037225.1

26. Alpha,alpha-trehalase, EC 3.2.1.28
   H2O + Trehalose → 2 D-Glucose  (cytosol)
   Genes: WP_010039078.1

27. N-acetylmuramate 6-phosphate hydrolase, EC 4.2.1.126
   N-acetylmuramate 6-phosphate + H2O → N-Acetyl-D-glucosamine 6-phosphate + D-Lactate  (cytosol)
   Genes: WP_010046418.1

28. N-acetylglucosamine-6-phosphate deacetylase, EC 3.5.1.25
   N-Acetyl-D-glucosamine 6-phosphate + H2O → Acetate + D-Glucosamine 6-phosphate  (cytosol)
   Genes: WP_010046713.1 or WP_010048163.1

29. Glucosamine-6-phosphate deaminase, EC 3.5.99.6
   D-Glucosamine 6-phosphate + H2O → D-Fructose 6-phosphate + Ammonium  (cytosol)
   Genes: WP_010047098.1

30. N-Acetylneuraminate lyase, EC 4.1.3.3
   N-Acetylneuraminate → N-Acetyl-D-mannosamine + Pyruvate  (cytosol)
   Genes: WP_010043350.1

31. Adenosine hydrolase, EC 3.2.2.8
   Adenosine + H2O → Adenine + D-Ribose  (cytosol)
   Genes: WP_010039586.1

32. Ribokinase, EC 2.7.1.15
   ATP + D-Ribose → ADP + H+ + Alpha-D-Ribose 5-phosphate  (cytosol)

33. Ribose 5-phosphate phosphatase
   H2O + Alpha-D-Ribose 5-phosphate → Phosphate + D-Ribose  (cytosol)
   Genes: WP_010042241.1

34. Alcohol dehydrogenase (glycerol), EC 1.1.1.72
   D-Glyceraldehyde + H+ + NADH ⇌ Glycerol + NAD+  (cytosol)
   Genes: WP_010040037.1

35. Glycerol kinase, EC 2.7.1.30
   ATP + Glycerol → ADP + Glycerol 3-phosphate + H+  (cytosol)
   Genes: WP_010040912.1

36. Glycerol-3-phosphate dehydrogenase (NADP), EC 1.1.1.94
   Glycerol 3-phosphate + NADP+ ⇌ Dihydroxyacetone phosphate + H+ + NADPH  (cytosol)
   Genes: WP_010045225.1

37. Tagatose-bisphosphate aldolase, EC 4.1.2.40
   D-Tagatose 1,6-biphosphate ⇌ Dihydroxyacetone phosphate + Glyceraldehyde 3-phosphate  (cytosol)
   Genes: WP_010044977.1

38. Glycerol-3-phosphatase, EC 3.1.3.21
   Glycerol 3-phosphate + H2O → Glycerol + Phosphate  (cytosol)
   Genes: WP_010042241.1

39. Alcohol dehydrogenase (butanol), EC 1.1.1, 1.1.1.-
   NAD+ + Butanol ⇌ Butanal + H+ + NADH  (cytosol)
   Genes: WP_010040037.1

40. Aldehyde dehydrogenase (butanal, NAD)
   Butanal + H2O + NAD+ → Butyrate (n-C4:0) + 2 H+ + NADH  (cytosol)
   Genes: WP_010034539.1

41. Butyraldehyde:ferredoxin oxidoreductase
   Butanal + H2O + Ferredoxin (oxidized form 4:2) ⇌ Butyrate (n-C4:0) + 3 H+ + Ferredoxin (reduced form 4:2)  (cytosol)

42. Allantoate amidohydrolase, EC 3.5.3.9
   Allantoate + 2 H+ + 2 H2O → CO2 + 2 Ammonium + (-)-Ureidoglycolate  (cytosol)

43. Altronate hydrolase, EC 4.2.1.7
   D-Altronate → 2-Dehydro-3-deoxy-D-gluconate + H2O  (cytosol)
   Genes: WP_010044908.1

44. 2-dehydro-3-deoxygluconokinase, EC 2.7.1.45
   2-Dehydro-3-deoxy-D-gluconate + ATP → 2-Dehydro-3-deoxy-D-gluconate 6-phosphate + ADP + H+  (cytosol)
   Genes: WP_010039153.1

45. L-fucose isomerase, EC 5.3.1.3
   D Arabinose ⇌ D-Ribulose  (cytosol)
   Genes: WP_010043898.1

46. Arginine deiminase, EC 3.5.3.6
   L-Arginine + H2O → L-Citrulline + Ammonium  (cytosol)
   Genes: WP_010034218.1

47. 3,5-cyclic-nucleotide phosphodiesterase
   H2O + Cyclic diguanosine monophosphate → H+ + 5-Phosphoguanylyl(3->5)guanosine  (cytosol)
   Genes: WP_010034972.1 or WP_010041727.1 or WP_010044463.1 or WP_010047085.1 or WP_010049235.1 or WP_081471659.1 or WP_081471811.1

48. Cytidine hydrolase, EC 3.2.2.8
   Cytidine + H2O → Cytosine + D-Ribose  (cytosol)
   Genes: WP_010039586.1

49. D(-)-tartrate dehydratase, EC 4.2.1.81
   D-tartrate → H2O + Oxaloacetate  (cytosol)
   Genes: WP_010049340.1

50. Beta-fructofuranosidase, EC 3.2.1.26
   H2O + Sucrose 6-phosphate → D-Fructose + D-Glucose 6-phosphate  (cytosol)

51. Phosphoglucomutase, EC 5.4.2.5
   D-Glucose 1-phosphate ⇌ D-Glucose 6-phosphate  (cytosol)
   Genes: WP_010048196.1

52. Alpha,alpha-trehalose-phosphate synthase (UDP-forming), EC 2.4.1.15
   D-Glucose 6-phosphate + UDPglucose → H+ + Alpha,alpha'-Trehalose 6-phosphate + UDP  (cytosol)
   Genes: WP_010041437.1

53. Trehalose-phosphatase, EC 3.1.3.12
   H2O + Alpha,alpha'-Trehalose 6-phosphate → Phosphate + Trehalose  (cytosol)
   Genes: WP_010041438.1

54. Formyl-CoA Transferase, EC 2.8.3.16
   Formyl-CoA + Oxalate ⇌ Formate + Oxalyl-CoA  (cytosol)
   Genes: WP_010047838.1

55. D-galactose 1-phosphatase, EC 3.1.3.94
   Alpha-D-Galactose 1-phosphate + H2O → D-Galactose + Phosphate  (periplasm)
   Genes: WP_010047642.1

56. Galactarate dehydratase, EC 4.2.1.42
   D-Galactarate → 5-Dehydro-4-deoxy-D-glucarate + H2O  (cytosol)
   Genes: WP_010044908.1

57. 5-dehydro-4-deoxyglucarate aldolase, EC 4.1.2.20
   5-Dehydro-4-deoxy-D-glucarate → 2-Hydroxy-3-oxopropanoate + Pyruvate  (cytosol)
   Genes: WP_010037999.1

58. Hydroxypyruvate isomerase, EC 5.3.1.22
   Hydroxypyruvate ⇌ 2-Hydroxy-3-oxopropanoate  (cytosol)
   Genes: WP_010035810.1 or WP_010036847.1

59. L-galactonate oxidoreductase, EC 1.1.1.
   L-Galactonate + NAD+ → H+ + NADH + D-Tagaturonate  (cytosol)
   Genes: WP_010042232.1

60. Tagaturonate reductase, EC 1.1.1.58
   D-Altronate + NAD+ ⇌ H+ + NADH + D-Tagaturonate  (cytosol)

61. Galactitol-1-phosphate dehydrogenase, EC 1.1.1.251, 1.1.1.
   Galactitol 1-phosphate + NAD+ ⇌ H+ + NADH + D-Tagatose 6-phosphate  (cytosol)

62. Phosphofructokinase, EC 2.7.1.56
   ATP + D-Tagatose 6-phosphate → ADP + H+ + D-Tagatose 1,6-biphosphate  (cytosol)

63. Hydroxypyruvate reductase (NADH), EC 1.1.1.81
   H+ + Hydroxypyruvate + NADH → (R)-Glycerate + NAD+  (cytosol)
   Genes: WP_010040665.1 or WP_010052305.1 or WP_010052697.1

64. Hydroxypyruvate reductase (NADPH), EC 1.1.1.81
   H+ + Hydroxypyruvate + NADPH → (R)-Glycerate + NADP+  (cytosol)
   Genes: WP_010052697.1

65. Acetyl-CoA:hexanoate-CoA transferase, EC 2.8.3.8
   Acetyl-CoA + Hexanoate (n-C6:0) → Acetate + Hexanoyl-CoA (n-C6:0CoA)  (cytosol)

66. Ketoinositol reductase
   Myo-Inositol + NADP+ ⇌ H+ + NADPH + 2-Inosose  (cytosol)
   Genes: WP_010038945.1 or WP_010041322.1

67. B-galactosidase, EC 3.2.1.23
   H2O + Lactose → D-Galactose + D-Glucose  (cytosol)
   Genes: WP_010037041.1 or WP_010041893.1 or WP_053263870.1

68. Galactokinase, EC 2.7.1.6
   ATP + D-Galactose ⇌ ADP + Alpha-D-Galactose 1-phosphate + H+  (cytosol)

69. UDPglucose--hexose-1-phosphate uridylyltransferase, EC 2.7.7.12
   Alpha-D-Galactose 1-phosphate + UDPglucose ⇌ D-Glucose 1-phosphate + UDPgalactose  (cytosol)
   Genes: WP_010040208.1

70. UDPglucose 4-epimerase, EC 5.1.3.2
   UDPglucose ⇌ UDPgalactose  (cytosol)
   Genes: WP_010041605.1 or WP_010042018.1 or WP_010042813.1 or WP_010049565.1 or WP_050790371.1

71. Lactaldehyde dehydrogenase, EC 1.2.1.22
   H2O + L-Lactaldehyde + NAD+ → 2 H+ + L-Lactate + NADH  (cytosol)
   Genes: WP_010034539.1

72. Lacaldehyde reductase (S-propane-1,2-diol forming), EC 1.1.1.77
   H+ + L-Lactaldehyde + NADH ⇌ (S)-Propane-1,2-diol + NAD+  (cytosol)
   Genes: WP_010053255.1

73. Malate decarboxylating oxidoreductase (decarboxylating), EC 1.1.1.83
   D-Malate + NAD+ → CO2 + NADH + Pyruvate  (cytosol)
   Genes: WP_010038512.1

74. 2-methylcitrate dehydratase, EC 4.2.1.79
   2-Methylcitrate → Cis-2-Methylaconitate + H2O  (cytosol)
   Genes: WP_010046327.1

75. 2-methylisocitrate dehydratase, EC 4.2.1.99
   Cis-2-Methylaconitate + H2O ⇌ Methylisocitrate  (cytosol)
   Genes: WP_010033930.1

76. Methylmalonyl-CoA mutase
   Succinyl-CoA → (S)-Methylmalonyl-CoA  (cytosol)

77. 2-oxopent-4-enoate hydratase, EC 4.2.1.80
   H2O + 2-Oxopent-4-enoate → 4-Hydroxy-2-oxopentanoate  (cytosol)
   Genes: WP_010047608.1

78. 4-hydroxy-2-oxopentanoate aldolase, EC 4.1.3.39
   4-Hydroxy-2-oxopentanoate → Acetaldehyde + Pyruvate  (cytosol)

79. Aldehyde dehydrogenase (acetaldehyde, NAD), EC 1.2.1.5
   Acetaldehyde + H2O + NAD+ → Acetate + 2 H+ + NADH  (cytosol)
   Genes: WP_010034539.1 or WP_010039505.1

80. Phenylacetate-CoA ligase, EC 6.2.1.30
   ATP + CoA + Phenylacetic acid → AMP + Phenylacetyl-CoA + Diphosphate  (cytosol)
   Genes: WP_010036671.1 or WP_010042703.1

81. Phosphoglycolate phosphatase, EC 3.1.3.18
   2-Phosphoglycolate + H2O → Glycolate + Phosphate  (cytosol)
   Genes: WP_010043777.1 or WP_029600889.1 or WP_050790403.1

82. Glycolate oxidase
   Glycolate + Ubiquinone-8 → Glyoxylate + Ubiquinol-8  (cytosol)
   Genes: WP_010034975.1 and WP_010034978.1 and WP_010050226.1

83. Glycolate oxidase
   Glycolate + Menaquinone 8 → Glyoxylate + Menaquinol 8  (cytosol)
   Genes: WP_010034975.1 and WP_010034978.1 and WP_010050226.1

84. Glycolate oxidase
   2-Demethylmenaquinone 8 + Glycolate → 2-Demethylmenaquinol 8 + Glyoxylate  (cytosol)
   Genes: WP_010034975.1 and WP_010034978.1 and WP_010050226.1

85. Phosphomannomutase, EC 5.4.2.8
   D-Mannose 1-phosphate ⇌ D-Mannose 6-phosphate  (cytosol)
   Genes: WP_010038573.1 or WP_010038818.1

86. Mannose 6-phosphate phosphatase
   H2O + D-Mannose 6-phosphate → D-Mannose + Phosphate  (cytosol)
   Genes: WP_010041559.1 or WP_010042241.1

87. Hexokinase (D-mannose:ATP), EC 2.7.1.7
   ATP + D-Mannose → ADP + H+ + D-Mannose 6-phosphate  (cytosol)

88. Phosphopentomutase 2 (deoxyribose), EC 5.4.2.7
   2-Deoxy-D-ribose 1-phosphate ⇌ 2-Deoxy-D-ribose 5-phosphate  (cytosol)

89. Deoxyribose-phosphate aldolase, EC 4.1.2.4
   2-Deoxy-D-ribose 5-phosphate → Acetaldehyde + Glyceraldehyde 3-phosphate  (cytosol)
   Genes: WP_010046504.1

90. Alpha,alpha-trehalase (periplasm), EC 3.2.1.28
   H2O + Trehalose → 2 D-Glucose  (periplasm)
   Genes: WP_010039078.1

91. Uridine hydrolase, EC 3.2.2.3
   H2O + Uridine → D-Ribose + Uracil  (cytosol)
   Genes: WP_010039586.1

92. Xylose isomerase, EC 5.3.1.5
   D-Xylose ⇌ D-Xylulose  (cytosol)
   Genes: WP_010040427.1

93. Xylulokinase, EC 2.7.1.17
   ATP + D-Xylulose → ADP + H+ + D-Xylulose 5-phosphate  (cytosol)
   Genes: WP_010049912.1

94. Acetate-CoA ligase (ADP-forming), EC 6.2.1.13
   ATP + CoA + Propionate (n-C3:0) → ADP + Phosphate + Propanoyl-CoA  (cytosol)

95. Phosphate acetyltransferase, EC 2.3.1.8
   Phosphate + Propanoyl-CoA → CoA + Propanoyl phosphate  (cytosol)

96. Propionate kinase, EC 2.7.2.15
   ADP + Propanoyl phosphate ⇌ ATP + Propionate (n-C3:0)  (cytosol)
   Genes: WP_010041438.1 or WP_010048855.1

Genes: WP_010052697.1, WP_010045801.1, WP_010043437.1, WP_010041072.1, WP_010043439.1, WP_010046418.1, WP_010043350.1, WP_010039586.1, WP_010046713.1, WP_010048163.1, WP_010040037.1, WP_010034539.1, WP_010039505.1, WP_010044908.1, WP_010044114.1, WP_010043898.1, WP_010034218.1, WP_010034972.1, WP_010041727.1, WP_010044463.1, WP_010047085.1, WP_010049235.1, WP_081471659.1, WP_081471811.1, WP_010039153.1, WP_010037999.1, WP_010046504.1, WP_010049340.1, WP_010042241.1, WP_010047838.1, WP_010045225.1, WP_010047098.1, WP_010047642.1, WP_010042232.1, WP_010034975.1, WP_010034978.1, WP_010050226.1, WP_010040912.1, WP_010036347.1, WP_010034781.1, WP_010045805.1, WP_010035810.1, WP_010036847.1, WP_010040665.1, WP_010052305.1, WP_010038945.1, WP_010041322.1, WP_010037041.1, WP_010041893.1, WP_053263870.1, WP_010053255.1, WP_010038512.1, WP_010034471.1, WP_010043387.1, WP_010046327.1, WP_029601126.1, WP_010033930.1, WP_010041559.1, WP_010037225.1, WP_010037824.1, WP_010047608.1, WP_010036671.1, WP_010042703.1, WP_010043777.1, WP_029600889.1, WP_050790403.1, WP_010048196.1, WP_010038573.1, WP_010038818.1, WP_010041438.1, WP_010048855.1, WP_010044977.1, WP_010041437.1, WP_010039078.1, WP_010041605.1, WP_010042018.1, WP_010042813.1, WP_010049565.1, WP_050790371.1, WP_010040208.1, WP_010040427.1, WP_010049912.1

Subsystem: Alternate Carbon Metabolism